L-serine biosynthesis in Lonchura striata

Class: Amino-acid biosynthesis. Proteins placed by automatic annotation (unreviewed entries).

Sub-pathway: L-serine from 3-phospho-D-glycerate
Step 2 of 3: phosphoserine transaminase (EC 2.6.1.52). Genes: PSAT1 (RLOC_00010229, A0A218UP82)
  O-phospho-L-serine + 2-oxoglutarate = 3-phosphooxypyruvate + L-glutamate [RHEA:14329]
Step 3 of 3: phosphoserine phosphatase (EC 3.1.3.3). Genes: PSPH (RLOC_00009070, A0A218V2J9)
  O-phospho-L-serine + H2O = L-serine + phosphate [RHEA:21208]
  O-phospho-D-serine + H2O = D-serine + phosphate [RHEA:24873]
